# Biosynthesis of siderophore group nonribosomal peptides - Streptomyces alboniger
KEGG pathway salw01053
Organism: Streptomyces alboniger (Prokaryotes > Bacteria > Actinomycetota > Streptomyces)
Genes are placed on KEGG's reference pathway by orthology. The organism may not use every step.
Class: Metabolism > Metabolism of terpenoids and polyketides

Reactions:
  Chorismate <=> Isochorismate (R01717, EC 5.4.4.2). Catalysed by isochorismate synthase: dhbC (CP975_14850).
  (2S,3S)-2,3-Dihydro-2,3-dihydroxybenzoate => 2,3-Dihydroxybenzoate. (2S,3S)-2,3-Dihydro-2,3-dihydroxybenzoate + NAD+ <=> 2,3-Dihydroxybenzoate + NADH + H+ (R01505, EC 1.3.1.28). Catalysed by 2,3-dihydro-2,3-dihydroxybenzoate dehydrogenase: CP975_14845.
  2,3-Dihydroxybenzoate => Enterochelin. 6 ATP + 3 2,3-Dihydroxybenzoate + 3 L-Serine <=> Enterochelin + 6 AMP + 6 Diphosphate (R07644, EC 6.3.2.14). Catalysed by enterobactin synthetase component D / holo-[acyl-carrier protein] synthase: CP975_02065, CP975_27315; 2,3-dihydroxybenzoate---[aryl-carrier protein] ligase: CP975_14855; L-serine---[L-seryl-carrier protein] ligase: CP975_34460.

Other genes on the map:
  CP975_14820: non-ribosomal peptide synthetase [K04780; EC 6.2.1.66]
